NAD biosynthesis in Yersinia pestis CO92

Genome GCF_000009065.1 (Gammaproteobacteria); 9 of 9 orthologous groups present.

- NadB, Aspartate oxidase (COG0029; EC 1.4.3.16): YPO_RS14535 (WP_002209671.1, 533 aa)
  L-aspartate + O2 = iminosuccinate + H2O2
- NadA, Quinolinate synthase (COG0379; EC 2.5.1.72): YPO_RS06640 (WP_002210741.1, 353 aa)
  iminosuccinate + dihydroxyacetone phosphate = quinolinate + phosphate + 2 H2O + H(+)
- NadC, Nicotinate-nucleotide pyrophosphorylase (COG0157; EC 2.4.2.19): YPO_RS18090 (WP_002209324.1, 302 aa)
  nicotinate beta-D-ribonucleotide + CO2 + diphosphate = quinolinate + 5-phospho-alpha-D-ribose 1-diphosphate + 2 H(+)
- PncB, Nicotinate phosphoribosyltransferase (COG1488; EC 6.3.4.21): YPO_RS08060 (WP_002228013.1, 401 aa)
  5-phospho-alpha-D-ribose 1-diphosphate + nicotinate + ATP + H2O = nicotinate beta-D-ribonucleotide + ADP + phosphate + diphosphate
- NadD, Nicotinate mononucleotide adenylyltransferase (COG1057; EC 2.7.7.18): YPO_RS13995 (WP_002210330.1, 220 aa)
  nicotinate beta-D-ribonucleotide + ATP + H(+) = deamido-NAD(+) + diphosphate
- NadE, NAD+ synthase (COG0171; EC 6.3.1.5): YPO_RS15525 (WP_002211555.1, 540 aa)
  deamido-NAD(+) + NH4(+) + ATP = AMP + diphosphate + NAD(+) + H(+)
- NadR, Nicotinamide mononucleotide adenylyltransferase (COG1056; EC 2.7.7.1): YPO_RS03215 (WP_002209221.1, 423 aa)
  beta-nicotinamide D-ribonucleotide + ATP + H(+) = diphosphate + NAD(+)
- PncC, Nicotinamide mononucleotide deamidase (COG1546; EC 3.5.1.42): YPO_RS17500 (WP_002209445.1, 162 aa)
  beta-nicotinamide D-ribonucleotide + H2O = nicotinate beta-D-ribonucleotide + NH4(+)
- NadR3, Ribosylnicotinamide kinase (COG3172; EC 2.7.1.22): YPO_RS03215 (WP_002209221.1, 423 aa)
  beta-nicotinamide D-riboside + ATP = beta-nicotinamide D-ribonucleotide + ADP + H(+)
